Carbohydrate metabolism > starch metabolism > biosynthesis > ADP-glucose pyrophosphorylase
Ceratophyllum demersum, MapMan bin assignment (PLAZA 5.0)

Identifier: 3.2.2.3
Parent bin: Carbohydrate metabolism > starch metabolism > biosynthesis

Genes assigned to this bin (9):
CDE11G1176 CDE08G0070 CDE03G0193 CDE05G2051 CDE02G1504 CDE06G2393 CDE05G1568 CDE06G2395 CDE04G0430
